Pathway: Antifolate resistance - Cricetulus griseus (Chinese hamster)
KEGG pathway cge01523
Organism: Cricetulus griseus (Chinese hamster) (Eukaryotes > Animals > Mammals > Rodents)
Derived from the reference map by orthology, which does not show that the pathway is active here.
Class: Human Diseases > Drug resistance: antineoplastic

Since the 1940s, antifolates have played a pivotal role in drug treatment of malignant, microbial, parasitic and chronic inflammatory diseases. The molecular basis of the anti-proliferative activity of antifolates relies on inhibition of key enzymes in folate metabolism, which results in disruption of purine and thymidylate biosynthesis, inhibition of DNA replication and cell death. The anti-inflammatory properties of antifolate have been most strongly related to its ability to block the release of pro-inflammatory cytokines such as tumour necrosis factor (TNF)-alpha or interleukin (IL)-1beta. Cells may develop resistance to an antifolate drug by virtue of impaired drug transport into cells, augmented drug export, impaired activation of antifolates through polyglutamylation, augmented hydrolysis of antifolate polyglutamates, increased expression and mutation of target enzymes, and the augmentation of cellular tetrahydrofolate-cofactor pools in cells.

Interactions and regulation (reference wiring, genes placed by orthology):
  BGC 945 inhibits Tyms.
  Plevitrexed (INN) inhibits Tyms.
  Talotrexin ammonium (USAN) inhibits Dhfr.
  Trimetrexate (USAN/INN) inhibits Dhfr.
  Chuk/Ikbkb/Ikbkg indirectly activates Nfkb1/Rela.
  Nfkb1/Rela induces expression of Tnf, Il1b and Il6.

Genes:
  Dhfr (100689028): dihydrofolate reductase [K00287; EC 1.5.1.3]
  Mtr (100763416): methionine synthase isoform X1 [K00548; EC 2.1.1.13]
  Tyms (100754276): thymidylate synthase [K00560; EC 2.1.1.45]
  Shmt2 (100754714): serine hydroxymethyltransferase, mitochondrial [K00600; EC 2.1.2.1]
  Shmt1 (100773080): serine hydroxymethyltransferase, cytosolic [K00600; EC 2.1.2.1]
  Atic (100750895): bifunctional purine biosynthesis protein ATIC [K00602; EC 2.1.2.3, 3.5.4.10]
  Ggh (100751581): gamma-glutamyl hydrolase isoform X2 [K01307; EC 3.4.19.9]
  Fpgs (100689022): folylpolyglutamate synthase, mitochondrial [K01930; EC 6.3.2.17]
  Nfkb1 (100770607): nuclear factor NF-kappa-B p105 subunit isoform X3 [K02580]
  Tnf (100764780): tumor necrosis factor isoform X1 [K03156]
  Chuk (100754432): inhibitor of nuclear factor kappa-B kinase subunit alpha isoform X5 [K04467; EC 2.7.11.10]
  Il1b (100775079): interleukin-1 beta [K04519]
  Rela (100763542): transcription factor p65 isoform X4 [K04735]
  Il6 (100689186): interleukin-6 [K05405]
  Abcc1 (100689208): multidrug resistance-associated protein 1 isoform X2 [K05665; EC 7.6.2.3]
  Abcc2 (100689220): canalicular multispecific organic anion transporter 1 [K05666]
  Abcc3 (100767558): canalicular multispecific organic anion transporter 2 [K05667]
  Abcc5 (100774121): multidrug resistance-associated protein 5 isoform X1 [K05668]
  Abcc4 (100766754): multidrug resistance-associated protein 4 isoform X3 [K05673]
  Abcg2 (100761503): broad substrate specificity ATP-binding cassette transporter ABCG2 isoform X1 [K05681]
  Ikbkb (100750488): inhibitor of nuclear factor kappa-B kinase subunit beta isoform X1 [K07209; EC 2.7.11.10]
  Ikbkg (100759762): NF-kappa-B essential modulator isoform X6 [K07210]
  Gart (100689446): trifunctional purine biosynthetic protein adenosine-3 [K11787; EC 6.3.4.13, 2.1.2.2, 6.3.3.1]
  Folr1 (100689330): folate receptor alpha precursor [K13649]
  Slc19a1 (100689407): reduced folate transporter [K14609]
  Slc46a1 (100757832): proton-coupled folate transporter [K14613]
  Mthfr (100774930): methylenetetrahydrofolate reductase isoform X1 [K25004; EC 1.5.1.53]
